Organism: Panicum hallii
Source: PhalliiCyc enzyme list, placed on PMN pathways by enzyme name (computationally predicted pathway/genome database)

Reaction steps:
1. (3S)-2,3-epoxy-2,3-dihydrosqualene => β-amyrin (EC 5.4.99.39)
   no enzyme is linked to this step in the database
2. β-amyrin + a reduced two electron carrier + dioxygen => 24-hydroxy-β-amyrin + an oxidized electron carrier + H2O (EC 1.14.99.43)
   no enzyme is linked to this step in the database
3. H+ + 24-hydroxy-β-amyrin + NADPH + dioxygen => soyasapogenol B + NADP+ + H2O (EC 1.14.13)
   no enzyme is linked to this step in the database
4. H+ + β-amyrin + NADPH + dioxygen => sophoradiol + NADP+ + H2O (EC 1.14.13)
   no enzyme is linked to this step in the database
   follows step 1
5. sophoradiol + a reduced two electron carrier + dioxygen => soyasapogenol B + an oxidized electron carrier + H2O (EC 1.14.99.43)
   no enzyme is linked to this step in the database
6. UDP-α-D-glucuronate + soyasapogenol B => H+ + UDP + soyasapogenol B-3-O-β-glucuronide (EC 2.4.1.262)
   no enzyme is linked to this step in the database
   follows step 3
7. UDP-α-D-galactose + soyasapogenol B-3-O-β-glucuronide => H+ + UDP + soyasaponin III (EC 2.4.1.272)
   no enzyme is linked to this step in the database
8. UDP-β-L-rhamnose + soyasaponin III => H+ + UDP + soyasaponin I (EC 2.4.1.273)
   enzyme: soyasaponin III rhamnosyltransferase, encoded by Pahal.5G078900, Pahal.5G079000, Pahal.5G372600, Pahal.2G066800, Pahal.2G067150, Pahal.2G067400, Pahal.2G097100, Pahal.2G283000, Pahal.9G044800, Pahal.9G124100, Pahal.2G382500, Pahal.4G116700

Genes (12): Pahal.5G078900, Pahal.5G079000, Pahal.5G372600, Pahal.2G066800, Pahal.2G067150, Pahal.2G067400, Pahal.2G097100, Pahal.2G283000, Pahal.9G044800, Pahal.9G124100, Pahal.2G382500, Pahal.4G116700

The pathway described above is: soybean saponin I biosynthesis

Identifier: PWY-5203
Pathway class: Triterpenoid Biosynthesis
Linked pathways: (3S)-2,3-epoxy-2,3-dihydrosqualene -> α-amyrin biosynthesis -> lupeol biosynthesis -> epoxysqualene biosynthesis
Evidence in the reference record: computational

Summary (from the reference record of this pathway):
General background: Saponins are glycosides of triterpenoid (this pathway) or steroidal aglycones (phytosterol biosynthesis (plants)) with a varying number of sugar side chains. Saponins are especially enriched in plant epidermal cells forming a protective surfactant that forms a soapy froth when mixed with water [PMID 12188349]. Found among a wide variety of plants legumes constitute a major source of saponins [PMID 12644640]. The saponins isolated from soybean and other legumes, also referred to as soyasaponins, are derived from triterpenoid aglycones such as soyasapogenol A, B, E, medicagenic acid, hederagenin and bayogenin which have been identified through metabolic profiling [PMID 11830145]. Saponins possess a number of biological activities that have been intensively investigated over the last few decades. Extracts of plants rich on saponins have been demonstrated to have allelopathic, antiflammatory, hemolytic, cholesterol lowering [PMID 10540988] and anticancer properties [PMID 15134504] but are also known to reduce the digestibility in ruminants [PMID 8726748] [PMID 10552705] and to be generally toxic to cold blooded animals and insects. The diversity in conjugation of saponins increases the biological activity of those compounds compared to their aglycone (sapogenin) complements [PMID 11344312]. In addition, saponin has been successfully tested as a cleaning agent for remediation of heavy metal contaminated soils [PMID 12365835]. However, the physiological significance of saponins in plants remains poorly understood and requires further research. About the pathway: The first committed step in the biosynthesis of triterpenoid saponins is the cyclization of 2,3-oxidosqualene, a common intermediate in the biosynthesis of terpenoids that marks both a branching point for phytosterols and triterpenoid biosyntheses [PMID 11510484] and primary (sterols) and secondary (triterpenoids) metabolism [PMID 9746369]. The reaction is carried out by a specific oxidosqualene cyclase (OSC), i.e. β-amyrin synthase (bAS) that catalyzes the formation of β-amyrin and is inducible upon treatment with methyljasmonate [PMID 12721381]. β-amyrin is the central compound that represents another branch point in the saponin biosynthesis and can be converted into at least five different triterpenoid aglycones in legumes [PMID 12492844].The cyclization of 2,3-oxidosqualene can generate more than 80 different skeleton types leading to tetra- and pentacyclic compounds via multiple (8-10) asymmetric centres in one single enzymatic step [PMID 14751299]. That clearly indicates the high stereospecificity of the enzyme involved in a series of intermediate reactions which mechanism has been thoroughly investigated [PMID 9746369]. The further decoration of β-amyrin towards the synthesis of soyasaponins involves hydroxylation and glycosylation reactions. In analogy to a series of similar oxidative reactions involved in the biosynthesis of brassinosteroids (brassinosteroid biosynthesis I, brassinosteroid biosynthesis II) the involvement of cytochrome P450 dependent monooxygenases have been expected for the formation of soysaponin [PMID 12644640] [PMID 14751299]. Just recently the characterization of a 24-hydroxylase being able to hydroxylate both β-amyrin to form olean-12-ene-3beta,24-diol and sophoradiol to generate soyasapogenol B has been reported [PMID 16478469]. The other steps of the pathway (C-22-hydroxylation) leading to soyasapogenol and/or relevant intermediates are also anticipated to be carried out by cytochrome P450's. The remaining reaction of the pathway concerns the attachment of glucuronic acid to the sapogenin leading to the formation of soyasapogenol B-3-O-β-glucuronide, the first step in a series of glycosylations that have not yet been experimentally distinguished. The catalyzing enzyme UDP-glucuronic acid:soyasapogenol glucuronosyltransferase (UGASGT) has been isolated from Glycine max and remains so far the only characterized glycosylation enzyme in the saponin biosynthesis [PMID 12172845].
